Citrate cycle (TCA cycle) - Arvicola amphibius (Eurasian water vole)
KEGG pathway aamp00020
Organism: Arvicola amphibius (Eurasian water vole) (Eukaryotes > Animals > Mammals > Rodents)
Derived from the reference map by orthology, which does not show that the pathway is active here.
Class: Metabolism > Carbohydrate metabolism

## Citrate cycle (TCA cycle, Krebs cycle) (module M00009, complete in this genome)
1) Acetyl-CoA + Oxaloacetate <=> Citrate. Citrate + CoA <=> Acetyl-CoA + H2O + Oxaloacetate (R00351, EC 2.3.3.1). Catalysed by citrate synthase: Cs (119803313).
2) Citrate <=> Isocitrate. Citrate <=> cis-Aconitate + H2O (R01325, EC 4.2.1.3). Catalysed by aconitate hydratase: Aco2 (119823904), Aco1 (119826231). Then: Isocitrate <=> cis-Aconitate + H2O (R01900, EC 4.2.1.3). Catalysed by aconitate hydratase: Aco2, Aco1. Alternatively: Citrate <=> Isocitrate (R01324, EC 4.2.1.3). Catalysed by aconitate hydratase: Aco2, Aco1.
3) Isocitrate => 2-Oxoglutarate. Isocitrate + NADP+ <=> Oxalosuccinate + NADPH + H+ (R01899, EC 1.1.1.42). Catalysed by isocitrate dehydrogenase: Idh2 (119803031), Idh1 (119820534). Then: Oxalosuccinate <=> 2-Oxoglutarate + CO2 (R00268, EC 1.1.1.42). Catalysed by isocitrate dehydrogenase: Idh2, Idh1. Alternatively: Isocitrate + NADP+ <=> 2-Oxoglutarate + CO2 + NADPH + H+ (R00267, EC 1.1.1.42). Catalysed by isocitrate dehydrogenase: Idh2, Idh1. Alternatively: Isocitrate + NAD+ <=> 2-Oxoglutarate + CO2 + NADH + H+ (R00709, EC 1.1.1.41). Catalysed by isocitrate dehydrogenase (NAD+): 119802905, Idh3g (119804992), Idh3a (119810008), Idh3b (119814929).
4) 2-Oxoglutarate + Enzyme N6-(lipoyl)lysine => [Dihydrolipoyllysine-residue succinyltransferase] S-succinyldihydrolipoyllysine. 2-Oxoglutarate + Thiamin diphosphate <=> 3-Carboxy-1-hydroxypropyl-ThPP + CO2 (R00621, EC 1.2.4.2). Catalysed by 2-oxoglutarate dehydrogenase E1 component: Ogdh (119799805), Ogdhl (119827665). Then: 3-Carboxy-1-hydroxypropyl-ThPP + Enzyme N6-(lipoyl)lysine <=> [Dihydrolipoyllysine-residue succinyltransferase] S-succinyldihydrolipoyllysine + Thiamin diphosphate (R03316, EC 1.2.4.2). Catalysed by 2-oxoglutarate dehydrogenase E1 component: Ogdh, Ogdhl. Alternatively: 2-Oxoglutarate + Enzyme N6-(lipoyl)lysine <=> [Dihydrolipoyllysine-residue succinyltransferase] S-succinyldihydrolipoyllysine + CO2 (R01700, EC 1.2.4.2). Catalysed by 2-oxoglutarate dehydrogenase E1 component: Ogdh, Ogdhl.
5) [Dihydrolipoyllysine-residue succinyltransferase] S-succinyldihydrolipoyllysine <=> Succinyl-CoA + Enzyme N6-(dihydrolipoyl)lysine. Succinyl-CoA + Enzyme N6-(dihydrolipoyl)lysine <=> CoA + [Dihydrolipoyllysine-residue succinyltransferase] S-succinyldihydrolipoyllysine (R02570, EC 2.3.1.61). Catalysed by 2-oxoglutarate dehydrogenase E2 component (dihydrolipoamide succinyltransferase): 119812205, Dlst (119818695).
6) Enzyme N6-(dihydrolipoyl)lysine <=> Enzyme N6-(lipoyl)lysine. Enzyme N6-(dihydrolipoyl)lysine + NAD+ <=> Enzyme N6-(lipoyl)lysine + NADH + H+ (R07618, EC 1.8.1.4). Catalysed by dihydrolipoyl dehydrogenase: Dld (119818967).
7) Succinyl-CoA <=> Succinate. GTP + Succinate + CoA <=> GDP + Orthophosphate + Succinyl-CoA (R00432, EC 6.2.1.4). Catalysed by succinyl-CoA synthetase alpha subunit: Suclg1 (119806965), 119816369; succinyl-CoA synthetase beta subunit: Sucla2 (119799959), Suclg2 (119806648). Alternatively: ITP + Succinate + CoA <=> IDP + Orthophosphate + Succinyl-CoA (R00727, EC 6.2.1.4). Catalysed by succinyl-CoA synthetase alpha subunit: Suclg1, 119816369; succinyl-CoA synthetase beta subunit: Sucla2, Suclg2.
8) Succinate <=> Fumarate. Quinone + Succinate <=> Hydroquinone + Fumarate (R02164, EC 1.3.5.1). Catalysed by succinate dehydrogenase (ubiquinone) flavoprotein subunit: Sdha (119809157); succinate dehydrogenase (ubiquinone) iron-sulfur subunit: Sdhb (119816786); succinate dehydrogenase (ubiquinone) cytochrome b560 subunit: Sdhc (119827624); succinate dehydrogenase (ubiquinone) membrane anchor subunit: Sdhd (119809004).
9) Fumarate <=> (S)-Malate. (S)-Malate <=> Fumarate + H2O (R01082, EC 4.2.1.2). Catalysed by fumarate hydratase, class II: Fh (119827362).
10) (S)-Malate <=> Oxaloacetate. (S)-Malate + NAD+ <=> Oxaloacetate + NADH + H+ (R00342, EC 1.1.1.37). Catalysed by malate dehydrogenase: 119817303, Mdh1 (119821206); malate dehydrogenase: Mdh2 (119825340).

## Pyruvate oxidation, pyruvate => acetyl-CoA (module M00307, complete in this genome)
1) Pyruvate + Thiamin diphosphate => 2-(alpha-Hydroxyethyl)thiamine diphosphate. Pyruvate + Thiamin diphosphate <=> 2-(alpha-Hydroxyethyl)thiamine diphosphate + CO2 (R00014, EC 1.2.4.1). Catalysed by pyruvate dehydrogenase E1 component subunit alpha: Pdha2 (119801461), Pdha1 (119804661); pyruvate dehydrogenase E1 component subunit beta: Pdhb (119827042).
2) 2-(alpha-Hydroxyethyl)thiamine diphosphate + Enzyme N6-(lipoyl)lysine <=> [Dihydrolipoyllysine-residue acetyltransferase] S-acetyldihydrolipoyllysine + Thiamin diphosphate (R03270, EC 1.2.4.1). Catalysed by pyruvate dehydrogenase E1 component subunit alpha: Pdha2, Pdha1; pyruvate dehydrogenase E1 component subunit beta: Pdhb.
3) [Dihydrolipoyllysine-residue acetyltransferase] S-acetyldihydrolipoyllysine <=> Acetyl-CoA + Enzyme N6-(dihydrolipoyl)lysine. Acetyl-CoA + Enzyme N6-(dihydrolipoyl)lysine <=> CoA + [Dihydrolipoyllysine-residue acetyltransferase] S-acetyldihydrolipoyllysine (R02569, EC 2.3.1.12). Catalysed by pyruvate dehydrogenase E2 component (dihydrolipoyllysine-residue acetyltransferase): Dlat (119810083).
- Alternative to steps 1-3: Pyruvate => Acetyl-CoA. Pyruvate + CoA + NAD+ <=> Acetyl-CoA + CO2 + NADH + H+ (R00209, EC 1.2.1.104). Catalysed by pyruvate dehydrogenase E1 component subunit alpha: Pdha2, Pdha1; pyruvate dehydrogenase E1 component subunit beta: Pdhb; dihydrolipoyl dehydrogenase: Dld; pyruvate dehydrogenase E2 component (dihydrolipoyllysine-residue acetyltransferase): Dlat.
4) Enzyme N6-(dihydrolipoyl)lysine <=> Enzyme N6-(lipoyl)lysine. Reaction R07618 (Dld), as in step 6 of module M00009.

## Further reactions
- Acetyl-CoA + Oxaloacetate <=> Citrate. ATP + Citrate + CoA <=> ADP + Orthophosphate + Acetyl-CoA + Oxaloacetate (R00352, EC 2.3.3.8). Catalysed by ATP citrate (pro-S)-lyase: Acly (119811232).
- Oxaloacetate => Phosphoenolpyruvate. GTP + Oxaloacetate <=> GDP + Phosphoenolpyruvate + CO2 (R00431, EC 4.1.1.32). Catalysed by phosphoenolpyruvate carboxykinase (GTP): Pck2 (119800022), Pck1 (119814634).
- Oxaloacetate => Phosphoenolpyruvate. ITP + Oxaloacetate <=> IDP + Phosphoenolpyruvate + CO2 (R00726, EC 4.1.1.32). Catalysed by phosphoenolpyruvate carboxykinase (GTP): Pck2, Pck1.
- Pyruvate => Oxaloacetate. ATP + Pyruvate + HCO3- <=> ADP + Orthophosphate + Oxaloacetate (R00344, EC 6.4.1.1). Catalysed by pyruvate carboxylase: Pc (119817287).

## Modules complete in this genome
- Citrate cycle, first carbon oxidation, oxaloacetate => 2-oxoglutarate (M00010)
- Citrate cycle, second carbon oxidation, 2-oxoglutarate => oxaloacetate (M00011)
- Gluconeogenesis, oxaloacetate => fructose-6P (M00003)
- Citrate cycle (TCA cycle, Krebs cycle) (M00009)
- Pyruvate oxidation, pyruvate => acetyl-CoA (M00307)
